# Basal cell carcinoma - Balaenoptera musculus (blue whale)
KEGG pathway bmus05217
Organism: Balaenoptera musculus (blue whale) (Eukaryotes > Animals > Mammals > Artiodactyla)
The steps and any description are KEGG's general ones. This genome's genes are matched to them by orthology.
Class: Human Diseases > Cancer: specific types

Interactions and regulation (reference wiring, genes placed by orthology)
- SHH inhibits PTCH1.
- TP53 has lost its interaction with CDKN1A, GADD45A/GADD45B/GADD45G, BAX, BAK1, DDB2 and POLK.
- SMO activates SUFU.
- SUFU has lost its interaction with GLI1/GLI2/GLI3.
- GLI1/GLI2/GLI3 induces expression of BMP2/BMP4, HHIP, GLI1, PTCH1/PTCH2 and WNT2B group (WNT2B, WNT2, WNT3, WNT3A, WNT4, WNT5B, WNT5A, WNT6, WNT7B, WNT7A, WNT8B, WNT8A, WNT9B, WNT9A, WNT10A, WNT10B, WNT11, WNT16, WNT1).
- WNT2B group activates FZD2 group (FZD2, FZD3, FZD4, FZD8, FZD5, FZD6, FZD7, FZD1, FZD10, FZD9).
- FZD2 group activates DVL2/DVL1/DVL3.
- DVL2/DVL1/DVL3 inhibits GSK3B.
- GSK3B inhibits CTNNB1.
- CTNNB1 activates TCF7 group (TCF7, TCF7L1, TCF7L2, LEF1, 118888134 [TCF7L2]).
- KIF7 binds SUFU.

Genes
- WNT2B (118887326): protein Wnt-2b isoform X1 [K00182]
- WNT2 (118900444): protein Wnt-2 [K00182]
- WNT3 (118886840): proto-oncogene Wnt-3 [K00312]
- WNT3A (118892954): protein Wnt-3a [K00312]
- WNT4 (118895516): protein Wnt-4 isoform X1 [K00408]
- WNT5B (118902166): protein Wnt-5b isoform X1 [K00444]
- WNT5A (118904326): protein Wnt-5a isoform X1 [K00444]
- WNT6 (118898154): protein Wnt-6 isoform X1 [K00445]
- WNT7B (118902847): protein Wnt-7b isoform X1 [K00572]
- WNT7A (118903109): protein Wnt-7a [K00572]
- WNT8B (118882652): protein Wnt-8b [K00714]
- WNT8A (118892532): protein Wnt-8a [K00714]
- WNT9B (118886662): protein Wnt-9b [K01064]
- WNT9A (118893397): protein Wnt-9a [K01064]
- WNT10A (118897747): protein Wnt-10a isoform X1 [K01357]
- WNT10B (118902265): protein Wnt-10b [K01357]
- WNT11 (118900158): protein Wnt-11 isoform X1 [K01384]
- WNT16 (118900824): protein Wnt-16 [K01558]
- APC (118891954): adenomatous polyposis coli protein isoform X1 [K02085]
- APC2 (118892175): adenomatous polyposis coli protein 2 isoform X1 [K02085]
- CTNNB1 (118903019): catenin beta-1 isoform X1 [K02105]
- AXIN1 (118881169): axin-1 isoform X1 [K02157]
- BAX (118884925): apoptosis regulator BAX isoform X1 [K02159]
- FZD2 (118886169): frizzled-2 [K02235]
- FZD3 (118897387): frizzled-3 isoform X1 [K02329]
- DVL2 (118886461): LOW QUALITY PROTEIN: segment polarity protein dishevelled homolog DVL-2 [K02353]
- DVL1 (118893584): segment polarity protein dishevelled homolog DVL-1 isoform X1 [K02353]
- DVL3 (118894624): segment polarity protein dishevelled homolog DVL-3 isoform X1 [K02353]
- FZD4 (118899439): frizzled-4 isoform X1 [K02354]
- FZD8 (118891047): frizzled-8 [K02375]
- FZD5 (118894594): frizzled-5 [K02375]
- FZD6 (118883840): frizzled-6 isoform X1 [K02376]
- FZD7 (118898248): frizzled-7 [K02432]
- FZD1 (118900455): frizzled-1 [K02432]
- TCF7 (118892102): transcription factor 7 isoform X1 [K02620]
- FZD10 (118880344): frizzled-10 [K02842]
- FZD9 (118881326): frizzled-9 [K02842]
- GSK3B (118894954): glycogen synthase kinase-3 beta isoform X1 [K03083; EC 2.7.11.26]
- WNT1 (118902702): proto-oncogene Wnt-1 [K03209]
- POLK (118891806): DNA polymerase kappa isoform X1 [K03511; EC 2.7.7.7]
- AXIN2 (118886265): axin-2 isoform X1 [K04385]
- GADD45A (118881017): growth arrest and DNA damage-inducible protein GADD45 alpha isoform X1 [K04402]
- GADD45B (118893498): growth arrest and DNA damage-inducible protein GADD45 beta [K04402]
- GADD45G (118897376): growth arrest and DNA damage-inducible protein GADD45 gamma [K04402]
- TP53 (118886638): cellular tumor antigen p53 [K04451]
- TCF7L1 (118905868): transcription factor 7-like 1 [K04490]
- TCF7L2 (118882500): LOW QUALITY PROTEIN: transcription factor 7-like 2 [K04491]
- 118888134: LOW QUALITY PROTEIN: transcription factor 7-like 2 [K04491]
- LEF1 (118896149): lymphoid enhancer-binding factor 1 isoform X1 [K04492]
- BMP4 (118891260): LOW QUALITY PROTEIN: bone morphogenetic protein 4 [K04662]
- PTCH1 (118897335): patched 1 [K06225]
- SMO (118901173): smoothened homolog isoform X1 [K06226]
- SUFU (118882650): suppressor of fused homolog isoform X1 [K06229]
- GLI3 (118901218): zinc finger protein GLI3 [K06230]
- HHIP (118895558): hedgehog interacting protein [K06231]
- CDKN1A (118903446): cyclin-dependent kinase inhibitor 1 [K06625]
- DDB2 (118899128): DNA damage-binding protein 2 isoform X1 [K10140]
- PTCH2 (118898935): patched 2 [K11101]
- SHH (118900452): sonic hedgehog [K11988]
- BAK1 (118904117): bcl-2 homologous antagonist/killer [K14021]
- GLI1 (118902159): zinc finger protein GLI1 [K16797]
- GLI2 (118897681): zinc finger protein GLI2 [K16798]
- KIF7 (118891029): kinesin family member 7 [K18806]
- BMP2 (118881854): bone morphogenetic protein 2 [K21283]
